# Protein biosynthesis > ribosome biogenesis > large ribosomal subunit (LSU) > LSU proteome > component RPL18

Organism: Brachypodium distachyon
Source: MapMan bin assignment (PLAZA 5.0)

Genes assigned to this bin (3):
- LOC100840309 (60S ribosomal protein L18-2)
- LOC104581783 (60S ribosomal protein L18-2)
- LOC100832221 (60S ribosomal protein L18-3)

Identifier: 17.1.2.1.18
Parent bin: Protein biosynthesis > ribosome biogenesis > large ribosomal subunit (LSU) > LSU proteome
